A KEGG organism pathway
Organism: Nonlabens marinus (Prokaryotes > Bacteria > Bacteroidota > Nonlabens)
Genes are placed on KEGG's reference pathway by orthology. The organism may not use every step.
Only part of this genome's gene assignments is listed here.

## Reaction sequence 1
(1) Chorismate => Anthranilate. Chorismate + Ammonia <=> Anthranilate + Pyruvate + H2O (R00985, EC 4.1.3.27). Catalysed by anthranilate synthase component I: NMS_0282; anthranilate synthase component II: NMS_0284. Alternatively: Chorismate + L-Glutamine <=> Anthranilate + Pyruvate + L-Glutamate (R00986, EC 4.1.3.27). Catalysed by anthranilate synthase component I: NMS_0282; anthranilate synthase component II: NMS_0284.
(2) Anthranilate <=> N-(5-Phospho-D-ribosyl)anthranilate. N-(5-Phospho-D-ribosyl)anthranilate + Diphosphate <=> Anthranilate + 5-Phospho-alpha-D-ribose 1-diphosphate (R01073, EC 2.4.2.18). Catalysed by anthranilate phosphoribosyltransferase: NMS_0285.
(3) N-(5-Phospho-D-ribosyl)anthranilate <=> 1-(2-Carboxyphenylamino)-1-deoxy-D-ribulose 5-phosphate (R03509, EC 5.3.1.24). Catalysed by phosphoribosylanthranilate isomerase: NMS_0287.
(4) 1-(2-Carboxyphenylamino)-1-deoxy-D-ribulose 5-phosphate <=> Indoleglycerol phosphate. 1-(2-Carboxyphenylamino)-1-deoxy-D-ribulose 5-phosphate <=> Indoleglycerol phosphate + CO2 + H2O (R03508, EC 4.1.1.48). Catalysed by indole-3-glycerol phosphate synthase: NMS_0286.
(5) Indoleglycerol phosphate <=> L-Tryptophan. L-Serine + Indoleglycerol phosphate <=> L-Tryptophan + D-Glyceraldehyde 3-phosphate + H2O (R02722, EC 4.2.1.20). Catalysed by tryptophan synthase alpha chain: NMS_0289; tryptophan synthase beta chain: NMS_0288.

## Reaction sequence 2 (genes listed for only part of it)
(1) Phosphoenolpyruvate + D-Erythrose 4-phosphate => 2-Dehydro-3-deoxy-D-arabino-heptonate 7-phosphate. Reaction R01826.
(2) 2-Dehydro-3-deoxy-D-arabino-heptonate 7-phosphate => 3-Dehydroquinate. 2-Dehydro-3-deoxy-D-arabino-heptonate 7-phosphate <=> 3-Dehydroquinate + Orthophosphate (R03083, EC 4.2.3.4). Catalysed by 3-dehydroquinate synthase: NMS_2226.
(3) 3-Dehydroquinate <=> 3-Dehydroshikimate. 3-Dehydroquinate <=> 3-Dehydroshikimate + H2O (R03084, EC 4.2.1.10). Catalysed by 3-dehydroquinate dehydratase II: NMS_1605.
(4) 3-Dehydroshikimate <=> Shikimate. Reaction R02413.
(5) Shikimate => Shikimate 3-phosphate. ATP + Shikimate <=> ADP + Shikimate 3-phosphate (R02412, EC 2.7.1.71). Catalysed by shikimate kinase: NMS_0116.
(6) Shikimate 3-phosphate <=> 5-O-(1-Carboxyvinyl)-3-phosphoshikimate. Phosphoenolpyruvate + Shikimate 3-phosphate <=> Orthophosphate + 5-O-(1-Carboxyvinyl)-3-phosphoshikimate (R03460, EC 2.5.1.19). Catalysed by 3-phosphoshikimate 1-carboxyvinyltransferase: NMS_0366.
(7) 5-O-(1-Carboxyvinyl)-3-phosphoshikimate => Chorismate. 5-O-(1-Carboxyvinyl)-3-phosphoshikimate <=> Chorismate + Orthophosphate (R01714, EC 4.2.3.5). Catalysed by chorismate synthase: NMS_2280.

## Reaction sequence 3
(1) Chorismate <=> Prephenate (R01715, EC 5.4.99.5). Catalysed by chorismate mutase: NMS_0374.
(2) Prephenate => Phenylpyruvate. Prephenate <=> Phenylpyruvate + H2O + CO2 (R01373, EC 4.2.1.51). Catalysed by prephenate dehydratase: NMS_0377.
(3) Phenylpyruvate <=> L-Phenylalanine. L-Phenylalanine + 2-Oxoglutarate <=> Phenylpyruvate + L-Glutamate (R00694, EC 2.6.1.9). Catalysed by histidinol-phosphate aminotransferase: NMS_0292.

## Reaction sequence 4
(1) Chorismate <=> Prephenate. Reaction R01715 (NMS_0374), as in step 1 of reaction sequence 3.
(2) Prephenate <=> 3-(4-Hydroxyphenyl)pyruvate. Prephenate + NAD+ <=> 3-(4-Hydroxyphenyl)pyruvate + CO2 + NADH + H+ (R01728, EC 1.3.1.12). Catalysed by prephenate dehydrogenase: NMS_0375.
(3) 3-(4-Hydroxyphenyl)pyruvate <=> L-Tyrosine. L-Tyrosine + 2-Oxoglutarate <=> 3-(4-Hydroxyphenyl)pyruvate + L-Glutamate (R00734, EC 2.6.1.9). Catalysed by histidinol-phosphate aminotransferase: NMS_0292.

## Further reactions
L-Arogenate => L-Phenylalanine. L-Arogenate <=> L-Phenylalanine + H2O + CO2 (R00691, EC 4.2.1.51). Catalysed by prephenate dehydratase: NMS_0377.
Indoleglycerol phosphate <=> Indole. Indoleglycerol phosphate <=> Indole + D-Glyceraldehyde 3-phosphate (R02340, EC 4.2.1.20). Catalysed by tryptophan synthase alpha chain: NMS_0289; tryptophan synthase beta chain: NMS_0288.
Indole => L-Tryptophan. L-Serine + Indole <=> L-Tryptophan + H2O (R00674, EC 4.2.1.20). Catalysed by tryptophan synthase alpha chain: NMS_0289; tryptophan synthase beta chain: NMS_0288.
L-Phenylalanine => L-Tyrosine. Tetrahydrobiopterin + L-Phenylalanine + Oxygen <=> Dihydrobiopterin + L-Tyrosine + H2O (R01795, EC 1.14.16.1). Catalysed by phenylalanine-4-hydroxylase: NMS_0301.

This pathway is Phenylalanine, tyrosine and tryptophan biosynthesis - Nonlabens marinus.
KEGG pathway nmf00400
Class: Metabolism > Amino acid metabolism

## Modules complete in this genome
Tryptophan biosynthesis, chorismate => tryptophan (M00023)
